L-serine biosynthesis in Tieghemostelium lacteum

Class: Amino-acid biosynthesis. Proteins placed by automatic annotation (unreviewed entries).

Sub-pathway: L-serine from 3-phospho-D-glycerate
Step 2 of 3: phosphoserine transaminase (EC 2.6.1.52). Genes: DLAC_04069 (A0A151ZS67)
  O-phospho-L-serine + 2-oxoglutarate = 3-phosphooxypyruvate + L-glutamate [RHEA:14329]
  4-(phosphooxy)-L-threonine + 2-oxoglutarate = (R)-3-hydroxy-2-oxo-4-phosphooxybutanoate + L-glutamate [RHEA:16573]

Not placed at a step:
Other members. Genes: DLAC_06290 (A0A151ZEH1)
